# RNA polymerase - Lysinibacillus sphaericus
KEGG pathway lsp03020
Organism: Lysinibacillus sphaericus (Prokaryotes > Bacteria > Bacilli > Lysinibacillus)
Genes are placed on KEGG's reference pathway by orthology. The organism may not use every step.
Class: Genetic Information Processing > Transcription

## Genes
Bsph_4630: DNA-directed RNA polymerase beta chain [K03043; EC 2.7.7.6]
Bsph_4629: DNA-directed RNA polymerase beta' chain [K03046; EC 2.7.7.6]
Bsph_4589: DNA-directed RNA polymerase alpha chain [K03040; EC 2.7.7.6]
Bsph_1485: conserved hypothetical protein [K03060; EC 2.7.7.6]
Bsph_0978: DNA-directed RNA polymerase delta subunit (RNAP delta factor) [K03048]
